Target: BHLHE23
Organism: Homo sapiens
Evidence: text mining, prediction, high-throughput screens or automatic expansion of pathway diagrams; not curated as such by hand
Identifier: Q8NDY6
Protein name: Class E basic helix-loop-helix protein 23

Text-mined or predicted regulation:
ISL1 (Insulin gene enhancer protein ISL-1) induces transcription of BHLHE23 [GEREDB; PMID 18003851]
Transcription factors without a cited paper, each regulates transcription of BHLHE23: CTCF, EGR1, ESR1, ETS1, FOXP1, MITF, RUNX1, TFAP2C [PAZAR, DoRothEA confidence D]; E2F1 [HOCOMOCO, PAZAR, DoRothEA confidence C]; MAFK, SUZ12 [ENCODE-proximal]; MBD2 [ReMap, DoRothEA confidence D]